A KEGG organism pathway
Organism: Bombus affinis (rusty patched bumble bee) (Eukaryotes > Animals > Insects > Hymenoptera)
Derived from the reference map by orthology, which does not show that the pathway is active here.

[Interactions and regulation (reference wiring, genes placed by orthology)]
  Acetylcholine activates mAChR-B/mAChR-A.
  Dopamine activates Dop1/Dop2R/Dop1R2.
  Calcitonin activates Dh31-R.
  126922951 [LYPD6B] activates nAChRa9.
  N-Acetylaspartylglutamate activates Nmdar1/Nmdar2/126925434 [GRIN3A].
  4-Aminobutanoate activates Grd group (Grd, Rdl, Lcch3, 126925992 [GABRA]).
  Acetylcholine activates nAChRa9.
  Serotonin activates 5-HT1 group (5-HT1, 5-HT2A, 5-HT2B, 126915292 [HTR7]).
  L-Glutamate activates GluRIB group (GluRIB, Nmdar1, Nmdar2, 126925434 [GRIN3A]).
  L-Aspartate activates GluRIB group.
  L-Cysteate activates GluRIB group.
  L-Homocysteic acid activates GluRIB group.
  Bombesin activates 126922566 [BRS3] group (126922566 [BRS3], 126922774 [BRS3], 126922775 [BRS3], 126922777 [BRS3], 126927811 [BRS3], 126927814 [BRS3], 126928035 [BRS3], 126928040 [BRS3], 126928061 [BRS3], 126928251 [BRS3], 126928502 [BRS3]).
  Prostaglandin E2 activates 126919814 [PTGER4].
  Porphyrin activates Tspo.
  L-Glutamate/L-Aspartate/L-Cysteate activates mGluR/126920986 [GRM4]/126923587 [GRM8].
  Adenosine activates 126916943 [ADORA2A].
  4-Aminobutanoate activates GABA-B-R3/GABA-B-R1/GABA-B-R2.
  Progesterone activates MSBP.
  Progesterone activates MSBP.

[Genes]
  mAChR-B (126920785): muscarinic acetylcholine receptor gar-3 [K04131]
  mAChR-A (126925573): muscarinic acetylcholine receptor DM1 [K04131]
  Dop1 (126924224): dopamine receptor 1-like isoform X1 [K04144]
  Dop2R (126920581): dopamine D2-like receptor isoform X1 [K04145]
  Dop1R2 (126924341): dopamine receptor 2 [K04148]
  5-HT1 (126922577): 5-hydroxytryptamine receptor-like isoform X1 [K04153]
  5-HT2A (126920105): 5-hydroxytryptamine receptor 2A isoform X1 [K04157]
  5-HT2B (126928868): 5-hydroxytryptamine receptor 1A isoform X1 [K04157]
  126915292: 5-hydroxytryptamine receptor 1-like [K04163]
  126922566: neuropeptide CCHamide-1 receptor-like [K04170]
  126922774: neuropeptide CCHamide-1 receptor-like [K04170]
  126922775: neuropeptide CCHamide-1 receptor-like [K04170]
  126922777: neuropeptide CCHamide-1 receptor-like [K04170]
  126927811: neuropeptide CCHamide-1 receptor-like [K04170]
  126927814: neuropeptide CCHamide-1 receptor-like [K04170]
  126928035: neuropeptide CCHamide-1 receptor-like [K04170]
  126928040: neuropeptide CCHamide-1 receptor-like [K04170]
  126928061: neuropeptide CCHamide-1 receptor-like [K04170]
  126928251: neuropeptide CCHamide-1 receptor-like [K04170]
  126928502: neuropeptide CCHamide-1 receptor-like [K04170]
  ETHR (126914603): growth hormone secretagogue receptor type 1 isoform X1 [K04284]
  126914725: uncharacterized protein LOC126914725 [K04200]
  126914680: pyrokinin-1 receptor-like [K05052]
  126918632: neuropeptides capa receptor-like [K05052]
  126918642: neuropeptides capa receptor-like [K05052]
  126925136: pyrokinin-1 receptor-like [K05052]
  126924127: neuropeptide SIFamide receptor-like [K08375]
  CCAP-R (126926615): cardioacceleratory peptide receptor isoform X1 [K08376]
  126914404: orexin receptor type 2-like isoform X1 [K04239]
  126924025: tachykinin-like peptides receptor 99D isoform X1 [K04224]
  126928432: tachykinin-like peptides receptor 86C isoform X1 [K04224]
  126915134: trypsin-7-like [K01312; EC 3.4.21.4]
  126915136: trypsin-2-like [K01312; EC 3.4.21.4]
  126915146: trypsin-7-like isoform X1 [K01312; EC 3.4.21.4]
  126915373: trypsin-4-like [K01312; EC 3.4.21.4]
  126915896: chymotrypsin-2-like isoform X1 [K01312; EC 3.4.21.4]
  126924634: trypsin-like [K01312; EC 3.4.21.4]
  126919814: prostaglandin E2 receptor EP2 subtype isoform X1 [K04261]
  126916943: adenosine receptor A2b-like [K04266]
  Dh31-R (126917899): calcitonin gene-related peptide type 1 receptor-like isoform X1 [K04577]
  Dh44-R1 (126916550): diuretic hormone receptor-like isoform X1 [K04578]
  126920125: secretin receptor-like [K04585]
  126925753: parathyroid hormone/parathyroid hormone-related peptide receptor-like isoform X1 [K04585]
  mGluR (126917233): metabotropic glutamate receptor isoform X1 [K04606]
  126920986: metabotropic glutamate receptor 6-like [K04607]
  126923587: metabotropic glutamate receptor 8-like isoform X1 [K04610]
  GABA-B-R3 (126914263): uncharacterized protein LOC126914263 isoform X1 [K04615]
  GABA-B-R1 (126916774): gamma-aminobutyric acid type B receptor subunit 1 isoform X1 [K04615]
  GABA-B-R2 (126925013): gamma-aminobutyric acid type B receptor subunit 2 isoform X1 [K04615]
  Nmdar1 (126916114): glutamate [NMDA] receptor subunit 1 isoform X1 [K05208]
  Nmdar2 (126915803): glutamate receptor ionotropic, NMDA 2B isoform X1 [K05210]
  126925434: uncharacterized protein LOC126925434 isoform X1 [K05213]
  Grd (126915778): gamma-aminobutyric acid receptor alpha-like isoform X1 [K05175]
  126925992: gamma-aminobutyric acid receptor alpha-like [K05175]
  Rdl (126914319): gamma-aminobutyric acid receptor subunit beta isoform X1 [K05181]
  Lcch3 (126925993): gamma-aminobutyric acid receptor subunit beta-like isoform X1 [K05181]
  126922951: uncharacterized protein LOC126922951 isoform X1 [K25368]
  nAChRa9 (126920122): uncharacterized protein LOC126920122 [K04804]
  GluRIB (126925934): glutamate receptor 1 isoform X1 [K05199]
  Tspo (126916324): translocator protein [K05770]
  MSBP (126918913): membrane-associated progesterone receptor component 1-like [K17278]

This pathway is Neuroactive ligand-receptor interaction - Bombus affinis (rusty patched bumble bee).
KEGG pathway baff04080
Class: Environmental Information Processing > Signaling molecules and interaction
